One subsystem of Path2Models BMID000000141291, a genome-scale metabolic model of Canis familiaris: 1 reaction and 1 gene.
The model assigns no subsystems; reactions are grouped by the KEGG pathway of their KEGG reaction, so a group may be only a fragment of its pathway. Arrows are two-way because the pipeline did not curate directions.

- H2O + 4-Fluoromuconolactone ⇌ 2 H(+) + maleylacetate + fluoride in the intracellular. 4-fluoromuconolactone lactonohydrolase (EC 3.1.1.45), encoded by CMBL.

Subsystem: Fluorobenzoate degradation